Organism: Populus trichocarpa
Source: PlantRegMap
Method: promoter scan with the factor's binding motif, no further support

Genes with the motif in their promoter (556):
Potri.002G069500 Potri.014G131600 Potri.012G056000 Potri.003G165700 Potri.002G049200 Potri.005G114300 Potri.004G017300 Potri.001G286500 Potri.009G136800 Potri.015G121100 Potri.005G225300 Potri.008G048300 Potri.017G084200 Potri.005G232700 Potri.T072600 Potri.017G125800 Potri.004G099200 Potri.008G208100 Potri.019G079500 Potri.010G220900 Potri.006G006000 Potri.017G004100 Potri.016G009900 Potri.001G161800 Potri.003G221000
Potri.001G130600 Potri.004G150100 Potri.006G110000 Potri.009G149600 Potri.004G074100 Potri.011G020900 Potri.011G112900 Potri.005G096600 Potri.002G250800 Potri.013G053000 Potri.006G174400 Potri.014G182400 Potri.013G031700 Potri.012G092400 Potri.016G008700 Potri.006G206100 Potri.003G221500 Potri.017G125100 Potri.010G169400 Potri.014G034800 Potri.005G141500 Potri.003G039900 Potri.009G094200 Potri.001G462700 Potri.016G087800
Potri.016G012200 Potri.017G102800 Potri.009G138500 Potri.012G084700 Potri.006G088300 Potri.009G139500 Potri.003G006900 Potri.011G130500 Potri.016G005900 Potri.001G123700 Potri.010G014000 Potri.014G150000 Potri.006G028200 Potri.017G115100 Potri.004G197800 Potri.005G070100 Potri.005G070500 Potri.017G143300 Potri.007G001900 Potri.009G009400 Potri.014G187000 Potri.018G139800 Potri.002G017100 Potri.006G047300 Potri.001G242800
Potri.007G088200 Potri.002G258600 Potri.003G009700 Potri.003G037100 Potri.003G146800 Potri.012G074900 Potri.008G002400 Potri.005G033100 Potri.011G060200 Potri.012G119500 Potri.017G057400 Potri.005G244100 Potri.008G001500 Potri.014G087300 Potri.006G231700 Potri.012G080200 Potri.007G041700 Potri.010G054000 Potri.003G123300 Potri.003G107100 Potri.011G113100 Potri.015G134100 Potri.T150000 Potri.004G068400 Potri.012G000700
Potri.008G013300 Potri.005G131700 Potri.010G197700 Potri.004G149100 Potri.006G146900 Potri.001G197600 Potri.001G286000 Potri.003G103300 Potri.003G093200 Potri.013G082200 Potri.001G466100 Potri.013G044000 Potri.004G136600 Potri.007G030700 Potri.001G264600 Potri.002G107400 Potri.004G048500 Potri.016G028000 Potri.003G089100 Potri.018G109700 Potri.010G003000 Potri.013G099100 Potri.012G143100 Potri.T122600 Potri.015G109800
Potri.006G076000 Potri.008G072100 Potri.004G054100 Potri.005G089700 Potri.014G169200 Potri.004G106000 Potri.001G435100 Potri.004G048700 Potri.003G095500 Potri.018G126300 Potri.005G044400 Potri.013G053800 Potri.016G115800 Potri.002G161000 Potri.007G008200 Potri.002G225400 Potri.005G229700 Potri.006G188100 Potri.019G098400 Potri.010G049600 Potri.012G033700 Potri.015G035600 Potri.012G080600 Potri.010G205700 Potri.010G211200
Potri.006G070100 Potri.002G031900 Potri.019G124600 Potri.002G114200 Potri.006G006200 Potri.008G039400 Potri.005G149800 Potri.001G278900 Potri.018G138200 Potri.003G077200 Potri.018G003300 Potri.001G144200 Potri.017G139300 Potri.017G026900 Potri.009G013000 Potri.019G070400 Potri.003G120000 Potri.004G209300 Potri.011G101000 Potri.010G000700 Potri.014G043200 Potri.018G030800 Potri.010G246300 Potri.T151800 Potri.007G134200
Potri.017G027400 Potri.009G047100 Potri.001G025800 Potri.002G224600 Potri.006G229900 Potri.004G151200 Potri.013G024000 Potri.003G162700 Potri.005G212000 Potri.014G124000 Potri.003G072400 Potri.004G162800 Potri.015G027800 Potri.002G000200 Potri.013G101100 Potri.010G160900 Potri.005G238200 Potri.012G009200 Potri.006G037800 Potri.014G180600 Potri.001G320500 Potri.014G124900 Potri.T034400 Potri.002G059800 Potri.014G169300
Potri.008G121300 Potri.005G187000 Potri.006G181900 Potri.012G036200 Potri.010G186900 Potri.005G075800 Potri.008G139900 Potri.019G088700 Potri.010G253200 Potri.010G124600 Potri.015G048800 Potri.015G138500 Potri.013G138100 Potri.008G019100 Potri.014G008400 Potri.015G059600 Potri.008G157300 Potri.001G326100 Potri.T147900 Potri.012G057500 Potri.001G197300 Potri.003G148700 Potri.001G146900 Potri.005G083100 Potri.009G112600
Potri.004G189100 Potri.013G037600 Potri.017G113300 Potri.006G211300 Potri.012G080300 Potri.014G133200 Potri.001G124200 Potri.015G015100 Potri.003G013400 Potri.015G119600 Potri.009G103600 Potri.006G210600 Potri.008G025300 Potri.002G150900 Potri.014G170200 Potri.005G078400 Potri.007G000700 Potri.009G110300 Potri.009G055600 Potri.009G084400 Potri.002G234700 Potri.018G032600 Potri.003G063200 Potri.009G043700 Potri.010G116500
Potri.003G077000 Potri.019G130900 Potri.015G002100 Potri.005G210700 Potri.006G167800 Potri.005G257800 Potri.011G003300 Potri.011G006300 Potri.013G159300 Potri.018G053600 Potri.010G079900 Potri.001G145400 Potri.009G031300 Potri.003G149400 Potri.018G059400 Potri.005G077700 Potri.010G140000 Potri.015G136600 Potri.011G038200 Potri.011G135300 Potri.006G130900 Potri.015G017600 Potri.010G117300 Potri.005G191600 Potri.006G172600
Potri.016G033700 Potri.001G443200 Potri.003G028900 Potri.018G132100 Potri.009G124000 Potri.010G203600 Potri.001G373700 Potri.005G168500 Potri.001G160000 Potri.011G163800 Potri.007G035500 Potri.016G054900 Potri.001G341500 Potri.015G025800 Potri.005G176500 Potri.005G190700 Potri.014G104600 Potri.001G159600 Potri.006G052500 Potri.T151300 Potri.013G053700 Potri.011G158600 Potri.004G115500 Potri.011G123700 Potri.017G104400
Potri.001G352500 Potri.010G159400 Potri.014G159200 Potri.004G225300 Potri.013G082100 Potri.001G177100 Potri.008G072600 Potri.010G086400 Potri.009G029600 Potri.005G069400 Potri.001G393900 Potri.008G101300 Potri.005G100100 Potri.016G000400 Potri.018G092900 Potri.010G065000 Potri.003G141000 Potri.003G059500 Potri.001G180600 Potri.015G047000 Potri.005G110000 Potri.001G050000 Potri.017G137400 Potri.002G053200 Potri.006G060300
Potri.014G181200 Potri.001G024800 Potri.013G086700 Potri.012G086600 Potri.013G003300 Potri.001G073100 Potri.018G058000 Potri.010G190400 Potri.018G049000 Potri.015G056900 Potri.019G036900 Potri.002G107200 Potri.017G139200 Potri.007G045000 Potri.006G101700 Potri.004G078200 Potri.001G318700 Potri.007G042600 Potri.016G010000 Potri.006G140700 Potri.018G081200 Potri.001G046600 Potri.009G056800 Potri.017G137300 Potri.010G014100
Potri.008G012800 Potri.016G103300 Potri.001G343800 Potri.003G083400 Potri.003G064900 Potri.013G142100 Potri.015G087800 Potri.004G048300 Potri.011G044600 Potri.005G157200 Potri.008G147300 Potri.014G006600 Potri.002G033000 Potri.T142800 Potri.001G169200 Potri.002G032000 Potri.T168400 Potri.015G143300 Potri.016G065500 Potri.009G159700 Potri.008G062300 Potri.014G101600 Potri.001G178400 Potri.007G105500 Potri.003G001000
Potri.008G221500 Potri.007G136500 Potri.004G202400 Potri.003G101600 Potri.004G036000 Potri.002G155000 Potri.016G088500 Potri.001G075500 Potri.001G218900 Potri.T060800 Potri.015G014900 Potri.002G023300 Potri.010G014700 Potri.004G008900 Potri.003G060500 Potri.010G070500 Potri.004G140700 Potri.003G109000 Potri.012G036900 Potri.003G144900 Potri.008G082800 Potri.004G034900 Potri.008G219800 Potri.017G054200 Potri.002G166800
Potri.011G121000 Potri.005G078500 Potri.014G132200 Potri.010G163800 Potri.001G218100 Potri.004G034400 Potri.004G037500 Potri.009G002500 Potri.016G124200 Potri.003G170100 Potri.005G237400 Potri.015G083300 Potri.017G026200 Potri.017G147400 Potri.012G045400 Potri.001G113900 Potri.010G076800 Potri.002G182500 Potri.018G063700 Potri.T010400 Potri.013G107500 Potri.017G013900 Potri.017G094500 Potri.017G044600 Potri.014G058600
Potri.017G151900 Potri.004G011100 Potri.009G076200 Potri.005G140400 Potri.016G050000 Potri.009G051700 Potri.010G240400 Potri.009G087000 Potri.008G116000 Potri.010G034000 Potri.011G144400 Potri.006G165200 Potri.001G078800 Potri.001G257900 Potri.002G124200 Potri.008G048200 Potri.006G107600 Potri.010G166800 Potri.006G183500 Potri.019G124400 Potri.001G110300 Potri.019G010200 Potri.001G157900 Potri.010G160500 Potri.005G135500
Potri.001G066800 Potri.006G203400 Potri.002G111300 Potri.002G140100 Potri.004G228100 Potri.019G068700 Potri.014G052400 Potri.018G065000 Potri.013G052000 Potri.012G131400 Potri.008G057900 Potri.T126900 Potri.009G051100 Potri.003G166300 Potri.017G042500 Potri.014G019900 Potri.006G096700 Potri.002G132500 Potri.007G110100 Potri.005G194400 Potri.016G041600 Potri.005G093300 Potri.017G077200 Potri.015G017700 Potri.006G164600
Potri.001G197500 Potri.T084100 Potri.006G074500 Potri.003G189600 Potri.008G015800 Potri.017G125000 Potri.008G098500 Potri.009G099300 Potri.016G094400 Potri.008G095700 Potri.005G225600 Potri.015G033200 Potri.005G164600 Potri.011G126300 Potri.002G032600 Potri.003G186600 Potri.008G012400 Potri.007G031200 Potri.006G069300 Potri.007G031400 Potri.001G472800 Potri.017G034100 Potri.017G147700 Potri.014G101300 Potri.005G125300
Potri.017G113800 Potri.001G235600 Potri.014G119100 Potri.003G190300 Potri.003G105300 Potri.010G037900 Potri.008G045200 Potri.006G259700 Potri.001G148400 Potri.001G403400 Potri.004G141700 Potri.010G112300 Potri.005G258000 Potri.008G144100 Potri.002G224000 Potri.008G094500 Potri.006G179200 Potri.006G074400 Potri.006G104000 Potri.004G074500 Potri.010G208400 Potri.014G081300 Potri.008G015100 Potri.001G408300 Potri.001G113500
Potri.011G164600 Potri.017G099900 Potri.004G132100 Potri.012G011700 Potri.008G129900 Potri.019G130700 Potri.008G088800 Potri.008G153900 Potri.019G078500 Potri.003G151900 Potri.003G055600 Potri.005G048800 Potri.001G277400 Potri.017G022900 Potri.011G151700 Potri.005G031100 Potri.008G186100 Potri.018G002500 Potri.018G133200 Potri.004G086600 Potri.004G055100 Potri.T175800 Potri.007G042000 Potri.003G187200 Potri.008G098600
Potri.012G002400 Potri.002G161200 Potri.005G235600 Potri.001G345900 Potri.019G021000 Potri.017G065200

Regulon: Potri.016G005900 targets
